Mureine biosynthesis in Candidatus Methanoliparum sp. LAM-1

Genome GCF_020885915.1 (Euryarchaeota); 2 of 11 orthologous groups present.

- MurF, UDP-N-acetylmuramyl pentapeptide synthase (COG0770; EC 6.3.2.10): LPC15_RS01975 (WP_229235035.1, 490 aa)
- DdlA, D-alanine-D-alanine ligase (COG1181; EC 6.3.2.4): LPC15_RS03350 (WP_267496974.1, 241 aa), LPC15_RS03360 (WP_229235306.1, 243 aa)
Not found in this genome: MurA (COG0766), MurB (COG0812), MurC (COG0773), MurD (COG0771), MurE (COG0769), Rfe (COG0472), MurG (COG0707), MurI (COG0796), Alr (COG0787)
